A KEGG organism pathway
Organism: Methylomonas sp. LW13 (Prokaryotes > Bacteria > other Gammaproteobacteria > Methylomonas)
Projected from a reference pathway through KEGG orthologs, so not all of it need apply to this organism.

Reactions
- Squalene <=> Diploptene (R07322, EC 5.4.99.17). Catalysed by squalene-hopene/tetraprenyl-beta-curcumene cyclase: shc (U737_05050).
- Squalene => Diplopterol. Squalene + H2O <=> Diplopterol (R07323, EC 4.2.1.129). Catalysed by squalene-hopene/tetraprenyl-beta-curcumene cyclase: shc.

Name of this pathway: Sesquiterpenoid and triterpenoid biosynthesis - Methylomonas sp. LW13
KEGG pathway metl00909
Class: Metabolism > Metabolism of terpenoids and polyketides
